Organism: Carpinus fangiana
Source: MapMan bin assignment (PLAZA 5.0)

Genes assigned to this bin (1):
- Cfa019795

MapMan bin: Vesicle trafficking > exocytic trafficking > exocytosis regulation > Exocyst-associated SCD complex > component SCD1
Identifier: 22.5.2.1.1
Parent bin: Vesicle trafficking > exocytic trafficking > exocytosis regulation > Exocyst-associated SCD complex
